EMBL GEMs Mycobacterium szulgai DSM 44166: Alternate Carbon Metabolism
Organism: Mycobacterium szulgai DSM 44166
81 reactions and 87 genes.
The model file names no subsystems; reactions are grouped by the subsystem or pathway that their identifiers have in BiGG, VMH, KEGG or MetaCyc, so a group may be only a fragment of its pathway.

1. 2hh24dd hydratase (2HH24DDH1)
   H2O + 2-Hydroxyhepta-2-4-dienedioate → 2,4-Dihydroxyhept-2-enedioate  (cytosol)
   Genes: WP_085670224.1

2. 2,4-dihydroxyhept-2-ene-1,7-dioic acid aldolase (DHEDAA), EC 4.1.2.52
   2,4-Dihydroxyhept-2-enedioate → Pyruvate + Succinic semialdehyde  (cytosol)
   Genes: WP_085673075.1

3. Methylisocitrate lyase (MCITL2), EC 4.1.3.30
   Methylisocitrate ⇌ Pyruvate + Succinate  (cytosol)
   Genes: WP_085672210.1

4. 3-hydroxycinnamate hydroxylase (3HCINNMH), EC 1.14.13.127
   3-hydroxycinnamic acid + H+ + Nicotinamide adenine dinucleotide - reduced + O2 → 2,3-dihydroxicinnamic acid + H2O + Nicotinamide adenine dinucleotide  (cytosol)
   Genes: WP_085668583.1

5. 2,3-dihydroxycinnamate 1,2-dioxygenase (DHCINDO), EC 1.13.11.16
   2,3-dihydroxicinnamic acid + O2 → H+ + 2-hydroxy-6-ketononatrienedioate  (cytosol)
   Genes: WP_085668581.1

6. 2-hydroxy-6-ketononotrienedioate hydrolase (HKNTDH), EC 3.7.1.14
   H2O + 2-hydroxy-6-ketononatrienedioate → Fumarate + H+ + 2-Oxopent-4-enoate  (cytosol)
   Genes: WP_085670181.1

7. 2-oxopent-4-enoate hydratase (OP4ENH), EC 4.2.1.80
   H2O + 2-Oxopent-4-enoate → 4-Hydroxy-2-oxopentanoate  (cytosol)
   Genes: WP_085670224.1

8. 4-hydroxy-2-oxopentanoate aldolase (HOPNTAL), EC 4.1.3.39
   4-Hydroxy-2-oxopentanoate → Acetaldehyde + Pyruvate  (cytosol)
   Genes: WP_085669479.1 or WP_085670226.1

9. Aldehyde dehydrogenase (acetaldehyde, NAD) (ALDD2x), EC 1.2.1.5
   Acetaldehyde + H2O + Nicotinamide adenine dinucleotide → Acetate + 2 H+ + Nicotinamide adenine dinucleotide - reduced  (cytosol)
   Genes: WP_083113144.1 or WP_085671571.1 or WP_085672150.1 or WP_085672546.1 or WP_085673015.1 or (WP_085670796.1 and WP_085671660.1)

10. Aldehyde dehydrogenase (acetaldehyde, NADP) (ALDD2y), EC 1.2.1.5
   Acetaldehyde + H2O + Nicotinamide adenine dinucleotide phosphate → Acetate + 2 H+ + Nicotinamide adenine dinucleotide phosphate - reduced  (cytosol)
   Genes: WP_083113144.1

11. 3-(3-hydroxy-phenyl)propionate hydroxylase (3HPPPNH), EC 1.14.13.127
   3-(3-hydroxy-phenyl)propionate + H+ + Nicotinamide adenine dinucleotide - reduced + O2 → 3-(2,3-Dihydroxyphenyl)propanoate + H2O + Nicotinamide adenine dinucleotide  (cytosol)
   Genes: WP_085668583.1

12. 2,3-dihydroxypheylpropionate 1,2-dioxygenase (HPPPNDO), EC 1.13.11.16
   3-(2,3-Dihydroxyphenyl)propanoate + O2 → H+ + 2-Hydroxy-6-oxonona-2,4-diene-1,9-dioate  (cytosol)
   Genes: WP_085668581.1

13. 2-hydroxy-6-ketonona-2,4-dienedioic acid hydrolase (HKNDDH), EC 3.7.1.14
   H2O + 2-Hydroxy-6-oxonona-2,4-diene-1,9-dioate → H+ + 2-Oxopent-4-enoate + Succinate  (cytosol)
   Genes: WP_085670181.1

14. 5-dehydro-D-gluconate reductase (5DGLCNR), EC 1.1.1.69
   5-Dehydro-D-gluconate + H+ + Nicotinamide adenine dinucleotide phosphate - reduced ⇌ D-Gluconate + Nicotinamide adenine dinucleotide phosphate  (cytosol)
   Genes: WP_085669188.1 or WP_085671096.1 or WP_085672350.1

15. Gluconokinase (GNK), EC 2.7.1.12
   ATP + D-Gluconate → 6-Phospho-D-gluconate + ADP + H+  (cytosol)
   Genes: WP_085673730.1

16. N-acetylmuramate 6-phosphate hydrolase (ACM6PH), EC 4.2.1.126
   N-acetylmuramate 6-phosphate + H2O → N-Acetyl-D-glucosamine 6-phosphate + D-Lactate  (cytosol)
   Genes: WP_085669532.1

17. N-acetylglucosamine-6-phosphate deacetylase (AGDC), EC 3.5.1.25
   N-Acetyl-D-glucosamine 6-phosphate + H2O → Acetate + D-Glucosamine 6-phosphate  (cytosol)
   Genes: WP_085671330.1

18. Alcohol dehydrogenase (glycerol) (ALCD19), EC 1.1.1.72
   D-Glyceraldehyde + H+ + Nicotinamide adenine dinucleotide - reduced ⇌ Glycerol + Nicotinamide adenine dinucleotide  (cytosol)
   Genes: WP_085670803.1 or WP_085671411.1 or WP_085672622.1

19. Glycerol kinase (GLYK), EC 2.7.1.30
   ATP + Glycerol → ADP + Glycerol 3-phosphate + H+  (cytosol)
   Genes: WP_085670316.1

20. Alcohol dehydrogenase (butanol) (ALCD4), EC 1.1.1, 1.1.1.-
   Nicotinamide adenine dinucleotide + Butanol ⇌ Butanal + H+ + Nicotinamide adenine dinucleotide - reduced  (cytosol)
   Genes: WP_085669280.1

21. Aldehyde dehydrogenase (butanal, NAD) (ALDD4)
   Butanal + H2O + Nicotinamide adenine dinucleotide → Butyrate (n-C4:0) + 2 H+ + Nicotinamide adenine dinucleotide - reduced  (cytosol)
   Genes: WP_085672546.1

22. Aldehyde dehydrogenase (phenylacetaldehyde, NAD) (ALDD19xr), EC 1.2.1.5
   H2O + Nicotinamide adenine dinucleotide + Phenylacetaldehyde ⇌ 2 H+ + Nicotinamide adenine dinucleotide - reduced + Phenylacetic acid  (cytosol)
   Genes: WP_085669306.1 or WP_085671571.1

23. Phenylacetate-CoA ligase (PACCOAL), EC 6.2.1.30
   ATP + Coenzyme A + Phenylacetic acid → AMP + Phenylacetyl-CoA + Diphosphate  (cytosol)

24. Ring 1,2-phenylacetyl-CoA epoxidase (NADPH) (PACCOAE)
   H+ + Nicotinamide adenine dinucleotide phosphate - reduced + O2 + Phenylacetyl-CoA → H2O + Nicotinamide adenine dinucleotide phosphate + Ring 1,2-epoxyphenylacetyl-CoA  (cytosol)

25. Ring 1,2-epoxyphenylacetyl-CoA isomerase (oxepin-CoA forming) (REPHACCOAI)
   Ring 1,2-epoxyphenylacetyl-CoA ⇌ 2-oxepin-2(3H)-ylideneacetyl-CoA  (cytosol)
   Genes: WP_085671434.1

26. Oxepin-CoA hydrolase/ 3-oxo-5,6-dehydrosuberyl-CoA semialdehyde dehydrogenase (NADP+) (OXCOAHDH)
   2-oxepin-2(3H)-ylideneacetyl-CoA + 2 H2O + Nicotinamide adenine dinucleotide phosphate → 3-oxo-5,6-dehydrosuberyl-CoA + 2 H+ + Nicotinamide adenine dinucleotide phosphate - reduced  (cytosol)
   Genes: WP_085671540.1

27. 3-oxo-5,6-dehydrosuberyl-CoA thiolase (OXDHCOAT), EC 2.3.1.223
   3-oxo-5,6-dehydrosuberyl-CoA + Coenzyme A → 2,3-dehydroadipyl-CoA + Acetyl-CoA  (cytosol)
   Genes: WP_085670521.1 and WP_085671434.1

28. 2,3-dehydroadipyl-CoA hydratase (DHACOAH), EC 4.2.1.17
   2,3-dehydroadipyl-CoA + H2O ⇌ (3S)-3-Hydroxyadipyl-CoA  (cytosol)
   Genes: WP_085670245.1 or WP_085672268.1 or WP_085672547.1

29. 3-hydroxyadipyl-CoA dehydrogenase (NAD+) (HADPCOADH3), EC 1.1.1.35
   (3S)-3-Hydroxyadipyl-CoA + Nicotinamide adenine dinucleotide ⇌ H+ + Nicotinamide adenine dinucleotide - reduced + 3-Oxoadipyl-CoA  (cytosol)
   Genes: WP_085669757.1

30. Aldehyde dehydrogenase (propanal, NADP) (ALDD3y)
   H2O + Nicotinamide adenine dinucleotide phosphate + Propanal → 2 H+ + Nicotinamide adenine dinucleotide phosphate - reduced + Propionate (n-C3:0)  (cytosol)
   Genes: WP_083113144.1

31. Allantoate amidohydrolase (ALLTAMH), EC 3.5.3.9
   Allantoate + 2 H+ + 2 H2O → CO2 + 2 Ammonium + (-)-Ureidoglycolate  (cytosol)

32. Arginine deiminase (ARGDr), EC 3.5.3.6
   L-Arginine + H2O → L-Citrulline + Ammonium  (cytosol)
   Genes: WP_085671816.1

33. 3,5-cyclic-nucleotide phosphodiesterase (CDGUNPD)
   H2O + Cyclic diguanosine monophosphate → H+ + 5-Phosphoguanylyl(3->5)guanosine  (cytosol)
   Genes: WP_083116006.1 or WP_085669495.1 or WP_085670751.1 or WP_085670900.1 or WP_085671445.1 or WP_085671823.1

34. D(-)-tartrate dehydratase (DTARTD), EC 4.2.1.81
   D-tartrate → H2O + Oxaloacetate  (cytosol)
   Genes: WP_085670055.1

35. 2-methylcitrate synthase (MCITS), EC 2.3.3.5
   H2O + Oxaloacetate + Propanoyl-CoA → 2-Methylcitrate + Coenzyme A + H+  (cytosol)

36. 2-methylcitrate dehydratase (MCITD), EC 4.2.1.79
   2-Methylcitrate → Cis-2-Methylaconitate + H2O  (cytosol)
   Genes: WP_085671371.1

37. 2-methylisocitrate dehydratase (MICITDr), EC 4.2.1.99
   Cis-2-Methylaconitate + H2O ⇌ Methylisocitrate  (cytosol)

38. A-galactosidase (melibiose) (GALS3), EC 3.2.1.22
   H2O + Melibiose → D-Galactose + D-Glucose  (cytosol)
   Genes: WP_085669175.1

39. Galactokinase (GALKr), EC 2.7.1.6
   ATP + D-Galactose ⇌ ADP + Alpha-D-Galactose 1-phosphate + H+  (cytosol)

40. UDPglucose--hexose-1-phosphate uridylyltransferase (UGLT), EC 2.7.7.12
   Alpha-D-Galactose 1-phosphate + UDPglucose ⇌ D-Glucose 1-phosphate + UDPgalactose  (cytosol)

41. Phosphoglucomutase (PGMT), EC 5.4.2.5
   D-Glucose 1-phosphate ⇌ D-Glucose 6-phosphate  (cytosol)
   Genes: WP_085669574.1 or WP_085673622.1

42. Alpha,alpha-trehalose-phosphate synthase (UDP-forming) (TRE6PS), EC 2.4.1.15
   D-Glucose 6-phosphate + UDPglucose → H+ + Alpha,alpha'-Trehalose 6-phosphate + UDP  (cytosol)
   Genes: WP_085671602.1

43. Trehalose-6-phosphate hydrolase (TRE6PH), EC 3.2.1.93
   H2O + Alpha,alpha'-Trehalose 6-phosphate → D-Glucose 6-phosphate + D-Glucose  (cytosol)
   Genes: WP_085673804.1

44. Trehalose-phosphatase (TRE6PP), EC 3.1.3.12
   H2O + Alpha,alpha'-Trehalose 6-phosphate → Phosphate + Trehalose  (cytosol)
   Genes: WP_085671305.1 and WP_085672481.1

45. Maltose trehalose isomerase (MTI), EC 5.4.99.16
   Trehalose ⇌ Maltose  (cytosol)
   Genes: WP_085672954.1 or WP_085673183.1

46. Amylomaltase (maltotriose) (AMALT1), EC 2.4.1.25
   Maltose + Maltotriose → D-Glucose + Maltotetraose  (cytosol)
   Genes: WP_085672914.1

47. Amylomaltase (maltotetraose) (AMALT2), EC 2.4.1.25
   Maltose + Maltotetraose → D-Glucose + Maltopentaose  (cytosol)
   Genes: WP_085672914.1

48. Amylomaltase (maltopentaose) (AMALT3), EC 2.4.1.25
   Maltose + Maltopentaose → D-Glucose + Maltohexaose  (cytosol)
   Genes: WP_085672914.1

49. Amylomaltase (maltohexaose) (AMALT4), EC 2.4.1.25
   Maltose + Maltohexaose → D-Glucose + Maltoheptaose  (cytosol)
   Genes: WP_085672914.1

50. Maltodextrin glucosidase (maltoheptaose) (MLTG5), EC 3.2.1.20
   H2O + Maltoheptaose → D-Glucose + Maltohexaose  (cytosol)
   Genes: WP_085669175.1

51. Maltodextrin glucosidase (maltohexaose) (MLTG4), EC 3.2.1.20
   H2O + Maltohexaose → D-Glucose + Maltopentaose  (cytosol)
   Genes: WP_085669175.1

52. Maltodextrin glucosidase (maltopentaose) (MLTG3), EC 3.2.1.74
   H2O + Maltopentaose → D-Glucose + Maltotetraose  (cytosol)
   Genes: WP_085669175.1

53. Maltodextrin glucosidase (maltotetraose) (MLTG2)
   H2O + Maltotetraose → D-Glucose + Maltotriose  (cytosol)
   Genes: WP_085669175.1

54. Maltodextrin glucosidase (maltotriose) (MLTG1), EC 3.2.1.20
   H2O + Maltotriose → D-Glucose + Maltose  (cytosol)
   Genes: WP_085669175.1

55. UDPglucose 4-epimerase (UDPG4E), EC 5.1.3.2
   UDPglucose ⇌ UDPgalactose  (cytosol)
   Genes: WP_085668473.1 or WP_085669899.1 or WP_085669935.1 or WP_085670249.1 or WP_085670268.1 or WP_085672338.1 or WP_085672991.1

56. Glucuronate isomerase (D-glucuronate) (GUI1), EC 5.3.1.12
   D-Glucuronate ⇌ D-Fructuronate  (cytosol)

57. Mannonate oxidoreductase (MANAO), EC 1.1.1.57
   D-Mannonate + Nicotinamide adenine dinucleotide ⇌ D-Fructuronate + H+ + Nicotinamide adenine dinucleotide - reduced  (cytosol)
   Genes: WP_085669266.1

58. Hexokinase (D-fructose:ATP) (HEX7), EC 2.7.1.4
   ATP + D-Fructose → ADP + D-Fructose 6-phosphate + H+  (cytosol)
   Genes: WP_085669787.1 or WP_085672162.1

59. Mannose-6-phosphate isomerase (MAN6PI), EC 5.3.1.8
   D-Mannose 6-phosphate ⇌ D-Fructose 6-phosphate  (cytosol)
   Genes: WP_085671698.1

60. Hydroxypyruvate isomerase (HPYRI), EC 5.3.1.22
   Hydroxypyruvate ⇌ 2-Hydroxy-3-oxopropanoate  (cytosol)

61. Tartronate semialdehyde reductase (TRSARr), EC 1.1.1.60
   2-Hydroxy-3-oxopropanoate + H+ + Nicotinamide adenine dinucleotide - reduced ⇌ (R)-Glycerate + Nicotinamide adenine dinucleotide  (cytosol)
   Genes: WP_085670794.1

62. Hydroxypyruvate reductase (NADH) (HPYRRx), EC 1.1.1.81
   H+ + Hydroxypyruvate + Nicotinamide adenine dinucleotide - reduced → (R)-Glycerate + Nicotinamide adenine dinucleotide  (cytosol)
   Genes: WP_085672224.1 or WP_085673545.1

63. Lactaldehyde dehydrogenase (LCADi), EC 1.2.1.22
   H2O + L-Lactaldehyde + Nicotinamide adenine dinucleotide → 2 H+ + L-Lactate + Nicotinamide adenine dinucleotide - reduced  (cytosol)
   Genes: WP_083113144.1 or WP_085669280.1 or WP_085670803.1 or WP_085672546.1

64. Methylmalonyl-CoA mutase (MMM2), EC 5.4.99.2
   Succinyl-CoA → (R)-Methylmalonyl-CoA  (cytosol)
   Genes: WP_085670039.1 or (WP_085671727.1 and WP_085671728.1)

65. Methylmalonyl-CoA epimerase (MME), EC 5.1.99.1
   (R)-Methylmalonyl-CoA ⇌ (S)-Methylmalonyl-CoA  (cytosol)
   Genes: WP_085668418.1 or WP_085673812.1

66. D-mannonate hydrolyase (MNNH), EC 4.2.1.8
   D-Mannonate → 2-Dehydro-3-deoxy-D-gluconate + H2O  (cytosol)

67. Phosphoglycolate phosphatase (PGLYCP), EC 3.1.3.18
   2-Phosphoglycolate + H2O → Glycolate + Phosphate  (cytosol)
   Genes: WP_085671738.1 or WP_085672127.1 or WP_085673622.1

68. Glycolate oxidase (GLYCTO2)
   Glycolate + Ubiquinone-8 → Glyoxylate + Ubiquinol-8  (cytosol)
   Genes: WP_085672746.1

69. Glycolate oxidase (GLYCTO3)
   Glycolate + Menaquinone 8 → Glyoxylate + Menaquinol 8  (cytosol)
   Genes: WP_085672746.1

70. Glycolate oxidase (GLYCTO4)
   2-Demethylmenaquinone 8 + Glycolate → 2-Demethylmenaquinol 8 + Glyoxylate  (cytosol)
   Genes: WP_085672746.1

71. Phosphomannomutase (PMANM), EC 5.4.2.8
   D-Mannose 1-phosphate ⇌ D-Mannose 6-phosphate  (cytosol)
   Genes: WP_085671696.1 or WP_085672406.1

72. Mannose 6-phosphate phosphatase (MN6PP)
   H2O + D-Mannose 6-phosphate → D-Mannose + Phosphate  (cytosol)
   Genes: WP_085673940.1

73. Phosphopentomutase 2 (deoxyribose) (PPM2), EC 5.4.2.7
   2-Deoxy-D-ribose 1-phosphate ⇌ 2-Deoxy-D-ribose 5-phosphate  (cytosol)

74. Deoxyribose-phosphate aldolase (DRPA), EC 4.1.2.4
   2-Deoxy-D-ribose 5-phosphate → Acetaldehyde + Glyceraldehyde 3-phosphate  (cytosol)
   Genes: WP_085669874.1

75. Ribokinase (RBK), EC 2.7.1.15
   ATP + D-Ribose → ADP + H+ + Alpha-D-Ribose 5-phosphate  (cytosol)
   Genes: WP_085669787.1 or WP_085670295.1

76. Taurine dioxygenase (TAUDO), EC 1.14.11.17
   2-Oxoglutarate + O2 + Taurine → Aminoacetaldehyde + CO2 + H+ + Sulfite + Succinate  (cytosol)
   Genes: WP_085672443.1 or WP_085672668.1

77. 3-methyl-2-oxopentanoate dehydrogenase (ferredoxin) (VOR3b)
   (S)-3-Methyl-2-oxopentanoate + Coenzyme A + Ferredoxin (oxidized form 4:2) ⇌ CO2 + H+ + 2-Methylbutanoyl-CoA + Ferredoxin (reduced form 4:2)  (cytosol)

78. Xylose isomerase (XYLI1), EC 5.3.1.5
   D-Xylose ⇌ D-Xylulose  (cytosol)

79. Xylulokinase (XYLK), EC 2.7.1.17
   ATP + D-Xylulose → ADP + H+ + D-Xylulose 5-phosphate  (cytosol)
   Genes: WP_085669267.1 or WP_085672824.1

80. Formyl-CoA Transferase (FORCT), EC 2.8.3.16
   Formyl-CoA + Oxalate ⇌ Formate + Oxalyl-CoA  (cytosol)
   Genes: WP_085668547.1 or WP_085673549.1

81. Oxalyl-CoA decarboxylase (OXCDC), EC 4.1.1.8
   H+ + Oxalyl-CoA → CO2 + Formyl-CoA  (cytosol)
   Genes: WP_085672947.1